Secondary metabolism > phenolics > flavonoid biosynthesis > flavanones
Cucumis sativus L., MapMan bin assignment (PLAZA 5.0)

Identifier: 9.2.2.3
Parent bin: Secondary metabolism > phenolics > flavonoid biosynthesis
Child terms with annotated genes: Secondary metabolism > phenolics > flavonoid biosynthesis > flavanones > chalcone isomerase (2)

Secondary metabolism > phenolics > flavonoid biosynthesis > flavanones > chalcone isomerase (2):
- CsaV3_5G010920
- CsaV3_5G026140
